# Amino acid metabolism > degradation > lysine > piperideine-6-carboxylate dehydrogenase

Organism: Citrus clementina
Source: MapMan bin assignment (PLAZA 5.0)

Genes assigned to this bin (1):
- LOC18036436 (aldehyde dehydrogenase family 7 member B4)

Identifier: 4.2.4.2
Parent bin: Amino acid metabolism > degradation > lysine
